Protein lipoylation via endogenous pathway in Penaeus vannamei

Class: Protein modification. Proteins placed by automatic annotation (unreviewed entries).

Sub-pathway: protein N(6)-(lipoyl)lysine from octanoyl-[acyl-carrier-protein]
Step 2 of 2: lipoyl synthase (EC 2.8.1.8). Genes: C7M84_020262 (A0A3R7LXJ6)
  [[Fe-S] cluster scaffold protein carrying a second [4Fe-4S](2+) cluster] + N(6)-octanoyl-L-lysyl-[protein] + 2 oxidized [2Fe-2S]-[ferredoxin] + 2 S-adenosyl-L-methionine + 4 H(+) = [[Fe-S] cluster scaffold protein] + N(6)-[(R)-dihydrolipoyl]-L-lysyl-[protein] + 4 Fe(3+) + 2 hydrogen sulfide + 2 5'-deoxyadenosine + 2 L-methionine + 2 reduced [2Fe-2S]-[ferredoxin] [RHEA:16585]
